Receptor: LOC695533
Organism: Macaca mulatta

Ligands in cell-cell communication lists:
1. ADIPOQ: listed by ConnectomeDB2025; inferred from the human pair; PMID 34403808
2. ANGPTL1: listed by ConnectomeDB2025; inferred from the human pair; PMID 22660330
3. ANGPTL7: listed by ConnectomeDB2025; inferred from the human pair; PMID 22660330
4. C1QA: listed by ConnectomeDB2025; inferred from the human pair; PMID 28325905
5. C1QB: listed by ConnectomeDB2025; inferred from the human pair; PMID 28325905
6. C1QC: listed by ConnectomeDB2025; inferred from the human pair; PMID 28325905
7. COL17A1: listed by ConnectomeDB2025; inferred from the human pair; PMID 16754721
8. COL1A1: listed by ConnectomeDB2025; inferred from the human pair; PMID 16754721
9. COL3A1: listed by ConnectomeDB2025; inferred from the human pair; PMID 16754721
10. COLEC12: listed by ConnectomeDB2025; inferred from the human pair; PMID 34260887
11. SFTPD (Pulmonary surfactant-associated protein D): listed by ConnectomeDB2025; inferred from the human pair; PMID 24585933